Organism: Solanum tuberosum
Source: MapMan bin assignment (PLAZA 5.0)

Genes assigned to this bin (2):
- LOC102590819 (ethanolamine-phosphate cytidylyltransferase-like)
- LOC102594626 (ethanolamine-phosphate cytidylyltransferase-like)

MapMan bin: Lipid metabolism > glycerolipid biosynthesis > phosphatidylethanolamine > CDP-ethanolamine pathway > CTP:phosphorylethanolamine cytidylyltransferase
Identifier: 5.2.4.1.3
Parent bin: Lipid metabolism > glycerolipid biosynthesis > phosphatidylethanolamine > CDP-ethanolamine pathway
